IMP biosynthesis via de novo pathway in Paramecium tetraurelia

Class: Purine metabolism. Proteins placed by automatic annotation (unreviewed entries).

Sub-pathway: 5-amino-1-(5-phospho-D-ribosyl)imidazole-4-carboxamide from 5-amino-1-(5-phospho-D-ribosyl)imidazole-4-carboxylate
Step 2 of 2: adenylosuccinate lyase (EC 4.3.2.2). Genes: GSPATT00027974001 (A0BEH4), GSPATT00014038001 (A0D7Q4)
  (2S)-2-[5-amino-1-(5-phospho-beta-D-ribosyl)imidazole-4-carboxamido]succinate = 5-amino-1-(5-phospho-beta-D-ribosyl)imidazole-4-carboxamide + fumarate [RHEA:23920]
  N(6)-(1,2-dicarboxyethyl)-AMP = fumarate + AMP [RHEA:16853]
